Glycerol degradation via glycerol kinase pathway in Promerops cafer

Class: Polyol metabolism. Proteins placed by automatic annotation (unreviewed entries).

Sub-pathway: sn-glycerol 3-phosphate from glycerol
Step 1 of 1: glycerol kinase (EC 2.7.1.30). Genes: Gk_1 (PROCAF_R14744, A0A7K6XSZ0)
  glycerol + ATP = sn-glycerol 3-phosphate + ADP + H(+) [RHEA:21644]

Not placed at a step:
Other members. Genes: Gk_0 (PROCAF_R08446, A0A7K6XBY9)
